Molybdopterin biosynthesis in Guptibacillus hwajinpoensis

Class: Cofactor biosynthesis. Proteins placed by automatic annotation (unreviewed entries).

Member: molybdopterin molybdotransferase (EC 2.10.1.1). Genes: AB986_06610 (A0A0J6D3R3)
  adenylyl-molybdopterin + molybdate = Mo-molybdopterin + AMP + H(+) [RHEA:35047]
Member: GTP 3',8-cyclase (EC 4.1.99.22). Genes: moaA (AB986_06935, A0A0J6D0Y5)
  GTP + AH2 + S-adenosyl-L-methionine = (8S)-3',8-cyclo-7,8-dihydroguanosine 5'-triphosphate + 5'-deoxyadenosine + L-methionine + A + H(+) [RHEA:49576]
Member: cyclic pyranopterin monophosphate synthase (EC 4.6.1.17). Genes: moaC (AB986_18285, A0A0J6FPM6)
  (8S)-3',8-cyclo-7,8-dihydroguanosine 5'-triphosphate = cyclic pyranopterin phosphate + diphosphate [RHEA:49580]
Other members. Genes: AB986_06595 (A0A0J6CRI4), AB986_16180 (A0A0J6CW50)
